# Thermomonas aquatica SY21

Carbohydrate-active enzymes of this genome, by CAZy family (locus or protein name [GenBank protein]).
Taxonomy ID: 2202149
Lineage: cellular organisms; Bacteria; Pseudomonadati; Pseudomonadota; Gammaproteobacteria; Lysobacterales; Lysobacteraceae; Thermomonas
Glycoside Hydrolases (GH) in 22 proteins; GlycosylTransferases (GT) in 30 proteins; Carbohydrate Esterases (CE) in 2 proteins; Carbohydrate-Binding Modules (CBM) in 6 proteins

GH1 (1): FHQ07_01520 [QDA56093.1]
GH3 (1): FHQ07_03005 (NagZ) [QDA56355.1]
GH5 (1): FHQ07_10740 [QDA58535.1]
GH13 (3): FHQ07_13660 [QDA58276.1]; FHQ07_13670 [QDA58278.1]; FHQ07_09820 [QDA57577.1]
GH20 (1): FHQ07_09735 [QDA57562.1]
GH23 (4): FHQ07_03285 [QDA56405.1]; FHQ07_07175 [QDA57114.1]; FHQ07_09785 [QDA57571.1]; FHQ07_12505 [QDA58071.1]
GH23+CBM50 (1): FHQ07_13985 [QDA58336.1]
GH47 (1): FHQ07_13300 [QDA58567.1]
GH92 (2): FHQ07_07805 [QDA57224.1]; FHQ07_13275 [QDA58210.1]
GH97 (1): FHQ07_13680 [QDA58280.1]
GH102 (1): FHQ07_02490 (fragment) [QDA56266.1]
GH103 (1): FHQ07_07425 (MltB) [QDA57154.1]
GH144 (1): FHQ07_01545 [QDA56097.1]
GHnc (2): FHQ07_07420 [QDA57153.1]; FHQ07_03100 (MltG) [QDA56372.1]
GT2 (7): FHQ07_07535 [QDA57174.1]; FHQ07_05750 [QDA56855.1]; FHQ07_09090 [QDA57454.1]; FHQ07_09130 [QDA57461.1]; FHQ07_05965 [QDA56893.1]; FHQ07_10650 [QDA57731.1]; FHQ07_11580 [QDA57902.1]
GT2+GTnc (2): FHQ07_06215 [QDA58463.1]; FHQ07_05455 [QDA56802.1]
GT4 (5): FHQ07_03430 [QDA56427.1]; FHQ07_10640 [QDA57729.1]; FHQ07_00260 [QDA55861.1]; FHQ07_00295 [QDA55867.1]; FHQ07_07845 [QDA57231.1]
GT9 (1): FHQ07_03245 [QDA56398.1]
GT19 (1): FHQ07_12995 [QDA58158.1]
GT28 (1): FHQ07_05820 (MurG) [QDA58458.1]
GT30 (1): FHQ07_10660 [QDA57733.1]
GT51 (4): FHQ07_11095 [QDA57813.1]; FHQ07_01470 (PbpC) [QDA56084.1]; FHQ07_05450 (MrcB) [QDA56801.1]; FHQ07_11575 (MtgA) [QDA57901.1]
GT119 (2): FHQ07_05825 (FtsW) [QDA56869.1]; FHQ07_07430 (RodA) [QDA57155.1]
GT121 (1): FHQ07_10645 [QDA57730.1]
GTnc (3): FHQ07_00250 [QDA55859.1]; FHQ07_05970 [QDA58461.1]; FHQ07_00240 [QDA55857.1]
CE9 (1): FHQ07_09765 (NagA) [QDA57567.1]
CE11 (1): FHQ07_05790 [QDA56863.1]
CBM32 (1): FHQ07_01525 [QDA58404.1]
CBM48+GH13 (1): FHQ07_13675 (PulA) [QDA58279.1]
CBM50 (3): FHQ07_04140 [QDA56559.1]; FHQ07_08720 [QDA57388.1]; FHQ07_07875 [QDA58491.1]